Pathway: Vitamin B6 metabolism - Candidatus Thiothrix putei
KEGG pathway tput00750
Organism: Candidatus Thiothrix putei (Prokaryotes > Bacteria > other Gammaproteobacteria > Thiothrix)
Projected from a reference pathway through KEGG orthologs, so not all of it need apply to this organism.
Only part of this genome's gene assignments is listed here.
Class: Metabolism > Metabolism of cofactors and vitamins

[Pyridoxal phosphate biosynthesis, erythrose-4P => pyridoxal-P (module M00124, partly present)]
1) D-Erythrose 4-phosphate <=> 4-Phospho-D-erythronate. Reaction R01825.
2) 4-Phospho-D-erythronate <=> 2-Oxo-3-hydroxy-4-phosphobutanoate. Reaction R04210.
3) 2-Oxo-3-hydroxy-4-phosphobutanoate <=> O-Phospho-4-hydroxy-L-threonine. O-Phospho-4-hydroxy-L-threonine + 2-Oxoglutarate <=> 2-Oxo-3-hydroxy-4-phosphobutanoate + L-Glutamate (R05085, EC 2.6.1.52). Catalysed by phosphoserine aminotransferase: serC (QJT81_08225).
4) O-Phospho-4-hydroxy-L-threonine => 2-Amino-3-oxo-4-phosphonooxybutyrate. O-Phospho-4-hydroxy-L-threonine + NAD+ <=> 2-Amino-3-oxo-4-phosphonooxybutyrate + NADH + H+ (R05681, EC 1.1.1.262). Catalysed by 4-hydroxythreonine-4-phosphate dehydrogenase: pdxA (QJT81_16050).
5) 2-Amino-3-oxo-4-phosphonooxybutyrate => 3-Amino-2-oxopropyl phosphate. 2-Amino-3-oxo-4-phosphonooxybutyrate <=> 3-Amino-2-oxopropyl phosphate + CO2 (R07406, EC 1.1.1.262). Catalysed by 4-hydroxythreonine-4-phosphate dehydrogenase: pdxA.
6) 3-Amino-2-oxopropyl phosphate => Pyridoxine phosphate. 3-Amino-2-oxopropyl phosphate + 1-Deoxy-D-xylulose 5-phosphate <=> Pyridoxine phosphate + Orthophosphate + 2 H2O (R05838, EC 2.6.99.2). Catalysed by pyridoxine 5-phosphate synthase: pdxJ (QJT81_10385).
7) Pyridoxine phosphate => Pyridoxal phosphate. Pyridoxine phosphate + Oxygen <=> Hydrogen peroxide + Pyridoxal phosphate (R00278, EC 1.4.3.5). Catalysed by pyridoxamine 5'-phosphate oxidase: pdxH (QJT81_03830).

[Further reactions]
  O-Phospho-4-hydroxy-L-threonine => 4-Hydroxy-L-threonine. O-Phospho-4-hydroxy-L-threonine + H2O <=> 4-Hydroxy-L-threonine + Orthophosphate (R05086, EC 4.2.3.1). Catalysed by threonine synthase: thrC (QJT81_15530).
  Pyridoxine <=> Pyridoxal. Pyridoxine + Oxygen <=> Pyridoxal + Hydrogen peroxide (R01711, EC 1.4.3.5). Catalysed by pyridoxamine 5'-phosphate oxidase: pdxH.
  Pyridoxamine phosphate => Pyridoxal phosphate. Pyridoxamine phosphate + H2O + Oxygen <=> Pyridoxal phosphate + Ammonia + Hydrogen peroxide (R00277, EC 1.4.3.5). Catalysed by pyridoxamine 5'-phosphate oxidase: pdxH.
  Pyridoxamine <=> Pyridoxal. Pyridoxamine + H2O + Oxygen <=> Pyridoxal + Ammonia + Hydrogen peroxide (R01710, EC 1.4.3.5). Catalysed by pyridoxamine 5'-phosphate oxidase: pdxH.
